MapMan bin: Solute transport > carrier-mediated transport > DMT superfamily > NST-TPT group
Species: Asparagus officinalis
Database: MapMan bin assignment (PLAZA 5.0)
Identifier: 24.2.1.1
Parent bin: Solute transport > carrier-mediated transport > DMT superfamily
Child terms with annotated genes: Solute transport > carrier-mediated transport > DMT superfamily > NST-TPT group > phosphometabolite transporter (TPT/PPT/GPT/XPT) (6); Solute transport > carrier-mediated transport > DMT superfamily > NST-TPT group > nucleotide sugar transporter (UAfT) (4); Solute transport > carrier-mediated transport > DMT superfamily > NST-TPT group > nucleotide sugar transporter (UUAT) (3); Solute transport > carrier-mediated transport > DMT superfamily > NST-TPT group > phosphometabolite transporter (KVAG) (2); Solute transport > carrier-mediated transport > DMT superfamily > NST-TPT group > nucleotide sugar transporter (URGT/UXT) (8); Solute transport > carrier-mediated transport > DMT superfamily > NST-TPT group > nucleotide sugar transporter (GONST1/2/3/4) (4); Solute transport > carrier-mediated transport > DMT superfamily > NST-TPT group > nucleotide sugar transporter (UTR1/5) (5); Solute transport > carrier-mediated transport > DMT superfamily > NST-TPT group > nucleotide sugar transporter (UTR6) (3); Solute transport > carrier-mediated transport > DMT superfamily > NST-TPT group > nucleotide sugar transporter (CSTLP) (2); Solute transport > carrier-mediated transport > DMT superfamily > NST-TPT group > nucleotide sugar transporter (UTR7) (2); Solute transport > carrier-mediated transport > DMT superfamily > NST-TPT group > nucleotide sugar transporter (ROCK) (1)

Solute transport > carrier-mediated transport > DMT superfamily > NST-TPT group > phosphometabolite transporter (TPT/PPT/GPT/XPT) (6):
evm.TU.AsparagusV1_01.1417.V1.1, evm.TU.AsparagusV1_01.363.V1.1, evm.TU.AsparagusV1_04.3467.V1.1, evm.TU.AsparagusV1_04.46.V1.1, evm.TU.AsparagusV1_05.2607.V1.1, evm.TU.AsparagusV1_07.3881.V1.1

Solute transport > carrier-mediated transport > DMT superfamily > NST-TPT group > nucleotide sugar transporter (UAfT) (4):
evm.TU.AsparagusV1_06.659.V1.1, evm.TU.AsparagusV1_02.1869.V1.1, evm.TU.AsparagusV1_01.2836.V1.1, evm.TU.AsparagusV1_02.989.V1.1

Solute transport > carrier-mediated transport > DMT superfamily > NST-TPT group > nucleotide sugar transporter (UUAT) (3):
evm.TU.AsparagusV1_07.368.V1.1, evm.TU.AsparagusV1_08.3452.V1.1, evm.TU.AsparagusV1_05.409.V1.1

Solute transport > carrier-mediated transport > DMT superfamily > NST-TPT group > phosphometabolite transporter (KVAG) (2):
evm.TU.AsparagusV1_10.555.V1.1, evm.TU.AsparagusV1_04.2717.V1.1

Solute transport > carrier-mediated transport > DMT superfamily > NST-TPT group > nucleotide sugar transporter (URGT/UXT) (8):
- evm.TU.AsparagusV1_05.1627.V1.1
- evm.TU.AsparagusV1_Unassigned.122.V1.1
- evm.TU.AsparagusV1_04.34.V1.1
- evm.TU.AsparagusV1_08.1170.V1.1
- evm.TU.AsparagusV1_05.38.V1.1
- evm.TU.AsparagusV1_02.352.V1.1
- evm.TU.AsparagusV1_07.552.V1.1
- evm.TU.AsparagusV1_02.114.V1.1

Solute transport > carrier-mediated transport > DMT superfamily > NST-TPT group > nucleotide sugar transporter (GONST1/2/3/4) (4):
evm.TU.AsparagusV1_04.2917.V1.1, evm.TU.AsparagusV1_07.2509.V1.1, evm.TU.AsparagusV1_08.196.V1.1, evm.TU.AsparagusV1_08.3629.V1.1

Solute transport > carrier-mediated transport > DMT superfamily > NST-TPT group > nucleotide sugar transporter (UTR1/5) (5):
evm.TU.AsparagusV1_02.189.V1.1 evm.TU.AsparagusV1_03.391.V1.1 evm.TU.AsparagusV1_05.2127.V1.1 evm.TU.AsparagusV1_07.1287.V1.1 evm.TU.AsparagusV1_08.427.V1.1

Solute transport > carrier-mediated transport > DMT superfamily > NST-TPT group > nucleotide sugar transporter (UTR6) (3):
evm.TU.AsparagusV1_02.1037.V1.1 evm.TU.AsparagusV1_09.436.V1.1 evm.TU.AsparagusV1_10.1373.V1.1

Solute transport > carrier-mediated transport > DMT superfamily > NST-TPT group > nucleotide sugar transporter (CSTLP) (2):
evm.TU.AsparagusV1_01.201.V1.1 evm.TU.AsparagusV1_10.847.V1.1

Solute transport > carrier-mediated transport > DMT superfamily > NST-TPT group > nucleotide sugar transporter (UTR7) (2):
- evm.TU.AsparagusV1_04.2490.V1.1
- evm.TU.AsparagusV1_05.2538.V1.1

Solute transport > carrier-mediated transport > DMT superfamily > NST-TPT group > nucleotide sugar transporter (ROCK) (1):
- evm.TU.AsparagusV1_03.227.V1.1
